Pathway: Carbapenem biosynthesis - Terribacillus sp. DMT04
KEGG pathway taid00332
Organism: Terribacillus sp. DMT04 (Prokaryotes > Bacteria > Bacilli > Terribacillus)
Derived from the reference map by orthology, which does not show that the pathway is active here.
Class: Metabolism > Biosynthesis of other secondary metabolites

Carbapenems are broad-spectrum beta-lactam antibiotics, which are often considered as the antibiotics of last resort. A naturally occurring carbapenem, thienamycin, was first discovered in Streptomyces cattleya. This diagram shows how a simple carbapenem, carbapenem-3-carboxylate, is synthesized from malonyl-CoA and pyrroline-5-carboxylate. For structurally complex carbapenems, such as thienamycin, olivanic acid, epi-thienamycin and carbapenems of the OA-6129 group, uncertainty remains about the mechanism and timing for the inversion of the C-5 carbapenam bridgehead, the desaturation of the C-2/C-3 bond and the attachment of the C-2 and C-6 side chains.

Reactions:
L-Glutamate => L-Glutamyl 5-phosphate. ATP + L-Glutamate <=> ADP + L-Glutamyl 5-phosphate (R00239, EC 2.7.2.11). Catalysed by glutamate 5-kinase: proB (KS242_08945), proB (KS242_17075).
L-Glutamyl 5-phosphate => L-Glutamate 5-semialdehyde. L-Glutamate 5-semialdehyde + Orthophosphate + NADP+ <=> L-Glutamyl 5-phosphate + NADPH + H+ (R03313, EC 1.2.1.41). Catalysed by glutamate-5-semialdehyde dehydrogenase: KS242_17070.
